Heme O biosynthesis in Streptomyces tsukubensis NRRL18488

Class: Porphyrin-containing compound metabolism. Proteins placed by automatic annotation (unreviewed entries).

Sub-pathway: heme O from protoheme
Step 1 of 1: heme o synthase (EC 2.5.1.141). Genes: ctaB (STSU_027545, A0A7G3UJ15)
  heme b + (2E,6E)-farnesyl diphosphate + H2O = Fe(II)-heme o + diphosphate [RHEA:28070]
